Organism: Cryptosporangium phraense. Proteins placed by automatic annotation (unreviewed entries).

Sub-pathway: L-leucine from 3-methyl-2-oxobutanoate
Step 1 of 4: 2-isopropylmalate synthase (EC 2.3.3.13). Genes: leuA (FL583_17185, A0A545ARC4)
  3-methyl-2-oxobutanoate + acetyl-CoA + H2O = (2S)-2-isopropylmalate + CoA + H(+) [RHEA:21524]
Step 2 of 4: 3-isopropylmalate dehydratase (EC 4.2.1.33). Genes: leuC (FL583_15040, A0A545ASE6), leuD (FL583_15045, A0A545ASM8)
  (2R,3S)-3-isopropylmalate = (2S)-2-isopropylmalate [RHEA:32287]
Step 3 of 4: 3-isopropylmalate dehydrogenase (EC 1.1.1.85). Genes: leuB (FL583_14905, A0A545ASK6)
  (2R,3S)-3-isopropylmalate + NAD(+) = 4-methyl-2-oxopentanoate + CO2 + NADH [RHEA:32271]
Step 4 of 4: branched-chain-amino-acid transaminase (EC 2.6.1.42). Genes: FL583_14910 (A0A545ASC2)
  L-isoleucine + 2-oxoglutarate = (S)-3-methyl-2-oxopentanoate + L-glutamate [RHEA:24801]
  L-valine + 2-oxoglutarate = 3-methyl-2-oxobutanoate + L-glutamate [RHEA:24813]
  L-leucine + 2-oxoglutarate = 4-methyl-2-oxopentanoate + L-glutamate [RHEA:18321]

Pathway: L-leucine biosynthesis (amino-acid biosynthesis) in Cryptosporangium phraense.
